Organism: Hydrogenoanaerobacterium saccharovorans. Proteins placed by automatic annotation (unreviewed entries).

Sub-pathway: UDP from UMP (UMPK route)
Step 1 of 1: UMP kinase (EC 2.7.4.22). Genes: pyrH (SAMN05216180_0657, A0A1H7ZGL9)
  UMP + ATP = UDP + ADP [RHEA:24400]

Sub-pathway: CTP from UDP
Step 2 of 2: CTP synthase (glutamine hydrolyzing) (EC 6.3.4.2). Genes: pyrG (SAMN05216180_0494, A0A1H7Z788)
  UTP + L-glutamine + ATP + H2O = CTP + L-glutamate + ADP + phosphate + 2 H(+) [RHEA:26426]
  UTP + NH4(+) + ATP = CTP + ADP + phosphate + 2 H(+) [RHEA:16597]
  L-glutamine + H2O = L-glutamate + NH4(+) [RHEA:15889]

Pathway: CTP biosynthesis via de novo pathway (pyrimidine metabolism) in Hydrogenoanaerobacterium saccharovorans.
